Carbohydrate-active enzymes of one genome, by CAZy family (locus or protein name [GenBank protein]).
Glycoside Hydrolases (GH) in 67 proteins; GlycosylTransferases (GT) in 47 proteins; Polysaccharide Lyases (PL) in 1 proteins; Carbohydrate Esterases (CE) in 5 proteins; Carbohydrate-Binding Modules (CBM) in 14 proteins

GH1
  HJX21_04815 [QJK69414.1]
  HJX21_08595 (AscB) [QJK70112.1]
  HJX21_17995 [QJK71818.1]
  HJX21_11980 [QJK70714.1]
  HJX21_04380 [QJK69337.1]
  HJX21_05765 [QJK69596.1]
  HJX21_05680 [QJK69579.1]
  HJX21_07290 [QJK69871.1]
GH2
  HJX21_13895 [QJK71066.1]
  HJX21_26670 (LacZ) [QJK73645.1]
GH3
  HJX21_08630 (BglX) [QJK70119.1]
  HJX21_16710 (NagZ) [QJK71583.1]
GH4
  HJX21_13470 [QJK70987.1]
  HJX21_24630 [QJK73017.1]
  HJX21_00105 [QJK68554.1]
  HJX21_23890 [QJK72882.1]
  HJX21_00505 [QJK68622.1]
  HJX21_15390 [QJK71338.1]
  HJX21_15755 [QJK71406.1]
GH5+CBM35
  HJX21_05675 [QJK69578.1]
GH8
  HJX21_01180 [QJK68748.1]
  HJX21_01220 (BcsZ) [QJK68755.1]
GH13
  HJX21_09565 (AmyA) [QJK70287.1]
  HJX21_00935 [QJK68702.1]
  HJX21_12640 [QJK70837.1]
  HJX21_23880 (TreC) [QJK72880.1]
GH18
  HJX21_15965 [QJK71448.1]
GH19
  HJX21_14485 [QJK71171.1]
  HJX21_07225 [QJK69858.1]
GH23
  HJX21_06735 (MltF) [QJK69768.1]
  HJX21_22790 (SltY) [QJK72693.1]
  HJX21_24940 [QJK73076.1]
  HJX21_10185 (EmtA) [QJK70398.1]
  HJX21_04095 (MltC) [QJK69283.1]
GH23+CBM50+CBM50
  HJX21_21535 (MltD) [QJK72466.1]
GH24
  HJX21_16375 [QJK71521.1]
GH31
  HJX21_00495 (YicI) [QJK68620.1]
  HJX21_17970 [QJK71813.1]
GH32
  HJX21_04755 [QJK73418.1]
  HJX21_19850 [QJK72147.1]
GH36
  HJX21_26165 [QJK73291.1]
GH37
  HJX21_01285 (TreF) [QJK68766.1]
  HJX21_10195 [QJK70400.1]
GH39
  HJX21_08945 [QJK70179.1]
GH42
  HJX21_20370 [QJK72246.1]
  HJX21_24090 [QJK72921.1]
GH43
  HJX21_22125 [QJK72566.1]
GH43+CBM91
  HJX21_03645 [QJK69212.1]
  HJX21_23480 [QJK72811.1]
GH53
  HJX21_20375 [QJK72247.1]
GH77
  HJX21_01705 (MalQ) [QJK68848.1]
GH78
  HJX21_12370 [QJK70789.1]
GH102
  HJX21_05175 (MltA) [QJK69482.1]
GH103
  HJX21_05855 (MltB) [QJK69614.1]
GH105
  HJX21_09730 [QJK70313.1]
GH186
  HJX21_16925 (MdoG) [QJK71619.1]
  HJX21_12070 [QJK70731.1]
GHnc
  HJX21_03810 [QJK69241.1]
  HJX21_28115 [QJK73871.1]
  HJX21_00940 [QJK68703.1]
  HJX21_15445 [QJK71349.1]
  HJX21_16755 (YceG) [QJK71590.1]
GT2
  HJX21_01160 (BcsA) [QJK68744.1]
  HJX21_09055 [QJK70200.1]
  HJX21_00740 [QJK68666.1]
  HJX21_09035 [QJK70196.1]
  HJX21_08940 [QJK70178.1]
  HJX21_24570 (PgaC) [QJK73005.1]
  HJX21_16920 (MdoH) [QJK71618.1]
  HJX21_01210 (BcsA) [QJK73385.1]
  HJX21_01400 (ArnC) [QJK68789.1]
  HJX21_00730 [QJK68664.1]
  HJX21_09045 [QJK70198.1]
  HJX21_00805 [QJK68679.1]
GT4
  HJX21_08975 [QJK70184.1]
  HJX21_00750 [QJK68668.1]
  HJX21_08965 [QJK73447.1]
  HJX21_08950 [QJK70180.1]
  HJX21_00745 [QJK68667.1]
  HJX21_09040 [QJK70197.1]
  HJX21_08960 [QJK70182.1]
GT4+GT2
  HJX21_23500 [QJK72814.1]
GT5
  HJX21_01655 (GlgA) [QJK68838.1]
GT9
  HJX21_00780 (RfaC) [QJK68674.1]
  HJX21_00765 [QJK68671.1]
  HJX21_00785 (RfaF) [QJK68675.1]
  HJX21_16070 [QJK73534.1]
  HJX21_00755 (RfaQ) [QJK68669.1]
GT19
  HJX21_21690 (LpxB) [QJK72489.1]
GT20
  HJX21_09715 (OtsA) [QJK70310.1]
GT26
  HJX21_25705 (RffM) [QJK73208.1]
GT28
  HJX21_22225 (MurG) [QJK72586.1]
GT30
  HJX21_00735 (WaaA) [QJK68665.1]
GT35
  HJX21_01700 (MalP) [QJK68847.1]
  HJX21_01660 (GlgP) [QJK68839.1]
GT51
  HJX21_21845 (MrcB) [QJK72519.1]
  HJX21_01800 (MrcA) [QJK68867.1]
  HJX21_06900 (PbpC) [QJK69800.1]
  HJX21_02540 (MtgA) [QJK69009.1]
GT56
  HJX21_25715 [QJK73210.1]
GT73
  HJX21_00775 [QJK68673.1]
GT83
  HJX21_01415 (ArnT) [QJK68792.1]
GT111+GT8
  HJX21_09025 [QJK70194.1]
GT119
  HJX21_22230 (FtsW) [QJK72587.1]
  HJX21_18945 (MrdB) [QJK71979.1]
GT120
  HJX21_25710 (WzyE) [QJK73209.1]
GT121
  HJX21_00770 [QJK68672.1]
PL22
  HJX21_04720 [QJK69397.1]
CE4
  HJX21_12890 (PuuE) [QJK70883.1]
CE4+GH153
  HJX21_24565 (PgaB) [QJK73004.1]
CE8
  HJX21_18305 [QJK71879.1]
CE9
  HJX21_18785 (NagA) [QJK71957.1]
CE11
  HJX21_22195 (LpxC) [QJK72580.1]
CBM34+GH13
  HJX21_20830 (MalZ) [QJK72335.1]
CBM41+CBM48+GH13
  HJX21_21865 (PulA) [QJK72522.1]
CBM48+GH13
  HJX21_01640 (GlgB) [QJK68835.1]
  HJX21_01645 (GlgX) [QJK68836.1]
CBM50
  HJX21_04455 [QJK69350.1]
  HJX21_13260 (LysM) [QJK70949.1]
  HJX21_09820 (MepM) [QJK70331.1]
  HJX21_05500 (NlpD) [QJK69543.1]
  HJX21_10385 [QJK70433.1]

Name of this entry: Klebsiella pneumoniae D16KP0042.